Pathway: Tyrosine metabolism - Flavobacterium fluviale
KEGG pathway ffl00350
Organism: Flavobacterium fluviale (Prokaryotes > Bacteria > Bacteroidota > Flavobacterium)
Projected from a reference pathway through KEGG orthologs, so not all of it need apply to this organism.
Class: Metabolism > Amino acid metabolism

[Tyrosine degradation, tyrosine => homogentisate (module M00044, partly present)]
1. L-Tyrosine <=> 3-(4-Hydroxyphenyl)pyruvate. L-Tyrosine + 2-Oxoglutarate <=> 3-(4-Hydroxyphenyl)pyruvate + L-Glutamate (R00734, EC 2.6.1.1, 2.6.1.9). Catalysed by aspartate aminotransferase: HYN86_08205, HYN86_10615; histidinol-phosphate aminotransferase: hisC (HYN86_14915).
2. 3-(4-Hydroxyphenyl)pyruvate => Homogentisate. 3-(4-Hydroxyphenyl)pyruvate + Oxygen <=> Homogentisate + CO2 (R02521, EC 1.13.11.27). Catalysed by 4-hydroxyphenylpyruvate dioxygenase: hppD (HYN86_03355).
3. Homogentisate => 4-Maleylacetoacetate. Homogentisate + Oxygen <=> 4-Maleylacetoacetate (R02519, EC 1.13.11.5). Catalysed by homogentisate 1,2-dioxygenase: HYN86_03345.
4. 4-Maleylacetoacetate => 4-Fumarylacetoacetate. Reaction R03181. No gene is listed for this step.
5. 4-Fumarylacetoacetate => Acetoacetate + Fumarate. Acetoacetate + Fumarate <=> 4-Fumarylacetoacetate + H2O (R01364, EC 3.7.1.2). Catalysed by fumarylacetoacetase: fahA (HYN86_12945).
